Transferases: acyltransferases (EC 2.3) in the metabolic network rhea_PHANO of Phaeosphaeria nodorum (strain SN15 / ATCC MYA-4574 / FGSC 10173) (Glume blotch fungus) (Parastagonospora nodorum)

- N(6)-L-threonylcarbamoyladenine synthase: adenosine(37) in tRNA + L-threonylcarbamoyladenylate <=> N(6)-L-threonylcarbamoyladenosine(37) in tRNA + AMP [generic compartment 1]. Genes: SNOG_16461. EC 2.3.1.234
- amino-acid N-acetyltransferase: acetyl-CoA + L-glutamate <=> CoA + N-acetyl-L-glutamate + H(+) [generic compartment 1]. Genes: SNOG_12559. EC 2.3.1.1
